One subsystem of Path2Models BMID000000141575, a genome-scale metabolic model of Drosophila mojavensis: 21 reactions and 51 genes.
The model assigns no subsystems; reactions are grouped by the KEGG pathway of their KEGG reaction, so a group may be only a fragment of its pathway. Arrows are two-way because the pipeline did not curate directions.

- beta-D-fructofuranose 6-phosphate(2-) <-> alpha-D-glucose 6-phosphate(2-) in the intracellular. alpha-D-Glucose 6-phosphate ketol-isomerase (EC 5.3.1.9), encoded by Pgi [Dmoj_GI20614]. KEGG R02740.
- alpha-D-glucose 6-phosphate(2-) <-> alpha-D-glucose 1-phosphate(2-) in the intracellular. alpha-D-Glucose 1-phosphate 1,6-phosphomutase (EC 5.4.2.10, 5.4.2.2, 5.4.2.5, 5.4.2.6, 5.4.2.8), encoded by Pgm1 [Dmoj_GI16688] or Pgm2a [Dmoj_GI19724] or LOC6580744 [Dmoj_GI21114]. KEGG R00959.
- H(+) + diphosphate(3-) + UDP-D-glucose(2-) <-> H(+) + UTP (3-) + alpha-D-glucose 1-phosphate(2-) in the intracellular. UTP:alpha-D-glucose-1-phosphate uridylyltransferase (EC 2.7.7.9), encoded by UGP [Dmoj_GI13203]. KEGG R00289.
- linear maltodextrin + alpha-D-glucose 1-phosphate(2-) <-> starch + phosphate in the intracellular. 1,4-alpha-D-Glucan:orthophosphate alpha-D-glucosyltransferase (EC 2.4.1.1), encoded by LOC6575865 [Dmoj_GI14641]. KEGG R02111, R06185.
- linear maltodextrin + alpha-D-glucose <-> starch + H2O in the intracellular. Dextrin 6-alpha-D-glucanohydrolase (EC 3.2.1.33), encoded by LOC6579677 [Dmoj_GI19003]. KEGG R02109, R06158.
- linear maltodextrin <-> starch in the intracellular. 1,4-alpha-D-Glucan:1,4-alpha-D-glucan 6-alpha-D-(1,4-alpha-D-glucano)-transferase (EC 2.4.1.18), encoded by AGBE [Dmoj_GI21261]. KEGG R02110, R06186.
- starch <-> starch + H2O in the intracellular. 1,4-alpha-D-Glucan glucanohydrolase (EC 3.2.1.1), encoded by LOC6580794 [Dmoj_GI18495] or LOC6578551 [Dmoj_GI19946]. KEGG R02108, R06209.
- H(+) + alpha-D-glucose 6-phosphate(2-) + ADP <-> ATP + alpha-D-glucose in the intracellular. ATP:alpha-D-glucose 6-phosphotransferase (EC 2.7.1.1, 2.7.1.2), encoded by Hex-A [Dmoj_GI14754] or LOC6578546 [Dmoj_GI19942] or LOC6574197 [Dmoj_GI22622] or LOC6574195 [Dmoj_GI22624] or LOC6583248 [Dmoj_GI13756]. KEGG R01786.
- sucrose + H2O <-> beta-D-fructofuranose + alpha-D-glucose in the intracellular. sucrose alpha-glucohydrolase (EC 3.2.1.20, 3.2.1.21, 3.2.1.22, 3.2.1.26, 3.2.1.48), encoded by LOC6580342 [Dmoj_GI18695] or LOC6580340 [Dmoj_GI18696] or LOC6580338 [Dmoj_GI18698] or LOC6580337 [Dmoj_GI20897] or LOC6580341 [Dmoj_GI20898] or LOC6580344 [Dmoj_GI20901] or LOC6577037 [Dmoj_GI24705] or LOC6577036 [Dmoj_GI24716]. KEGG R00802, R06088.
- maltose + H2O <-> 2 alpha-D-glucose in the intracellular. maltose glucohydrolase (EC 3.2.1.20), encoded by LOC6580342 [Dmoj_GI18695] or LOC6580340 [Dmoj_GI18696] or LOC6580338 [Dmoj_GI18698] or LOC6580337 [Dmoj_GI20897] or LOC6580341 [Dmoj_GI20898] or LOC6580344 [Dmoj_GI20901] or LOC6577037 [Dmoj_GI24705] or LOC6577036 [Dmoj_GI24716] or LOC6579677 [Dmoj_GI19003]. KEGG R00028, R06084.
- H2O + alpha-D-glucose 6-phosphate(2-) <-> phosphate + alpha-D-glucose in the intracellular. alpha-D-Glucose 6-phosphate phosphohydrolase (EC 3.1.3.9), encoded by LOC6583248 [Dmoj_GI13756] or Hex-A [Dmoj_GI14754] or LOC6578546 [Dmoj_GI19942] or LOC6574197 [Dmoj_GI22622] or LOC6574195 [Dmoj_GI22624]. KEGG R01788.
- H(+) + ADP + beta-D-fructofuranose 6-phosphate(2-) <-> beta-D-fructofuranose + ATP in the intracellular. ATP:D-fructose 6-phosphotransferase (EC 2.7.1.1, 2.7.1.4), encoded by Hex-A [Dmoj_GI14754] or LOC6578546 [Dmoj_GI19942] or LOC6574197 [Dmoj_GI22622] or LOC6574195 [Dmoj_GI22624]. KEGG R00760, R00867.
- H(+) + UDP + alpha,alpha-trehalose 6-phosphate(2-) <-> alpha-D-glucose 6-phosphate(2-) + UDP-D-glucose(2-) in the intracellular. UDPglucose:D-glucose-6-phosphate 1-alpha-D-glucosyltransferase (EC 2.4.1.15), encoded by Tps1 [Dmoj_GI22062]. KEGG R02737, R06226.
- H2O + UDP-D-glucose(2-) + 2 NAD(+) <-> 3 H(+) + 2 NADH(2-) + UDP-alpha-D-glucuronate(3-) in the intracellular. UDP-glucose:NAD+ 6-oxidoreductase (EC 1.1.1.22), encoded by sgl [Dmoj_GI12367]. KEGG R00286.
- acceptor beta-D-glucuronoside + UDP <-> a primary alcohol + UDP-alpha-D-glucuronate(3-) in the intracellular. UDPglucuronate beta-D-glucuronosyltransferase (acceptor-unspecific) (EC 2.4.1.17), encoded by Ugt303A1 [Dmoj_GI10122] or Ugt49B2 [Dmoj_GI10820] or Ugt316A1 [Dmoj_GI11811] or Ugt301D1 [Dmoj_GI14134] or Ugt307A1 [Dmoj_GI14390] or Dmoj_GI17057 or Ugt37E1 [Dmoj_GI17058] or Ugt37D1 [Dmoj_GI17059] or Ugt37B1 [Dmoj_GI17523] or Ugt49C1 [Dmoj_GI19212] or LOC6579306 [Dmoj_GI19214] or Ugt317A1 [Dmoj_GI20004] or Ugt36F1 [Dmoj_GI20943] or Dmoj_GI20954 or Dmoj_GI20965 or Ugt304A1 [Dmoj_GI22626] or Ugt35A1 [Dmoj_GI22627] or LOC6574189 [Dmoj_GI22628] or Ugt35C1 [Dmoj_GI22630]. KEGG R01383.
- acceptor beta-D-glucuronoside + H2O <-> D-glucopyranuronate + a primary alcohol in the intracellular. beta-D-glucuronoside glucuronosohydrolase (EC 3.2.1.31), encoded by LOC6579861 [Dmoj_GI20626] or LOC6579862 [Dmoj_GI20627]. KEGG R01478.
- H(+) + UDP-alpha-D-glucuronate(3-) <-> CO(2) + UDP-alpha-D-xylose in the intracellular. UDP-D-glucuronate carboxy-lyase (UDP-D-xylose-forming) (EC 4.1.1.35), encoded by Uxs [Dmoj_GI16768]. KEGG R01384.
- UDP + linear maltodextrin <-> UDP-D-glucose(2-) + linear maltodextrin in the intracellular. UDP-glucose:glycogen 4-alpha-D-glucosyltransferase (EC 2.4.1.11), encoded by GlyS [Dmoj_GI23664]. KEGG R00292, R06051.
- maltose <-> D-glucopyranose + linear maltodextrin in the intracellular. 1,4-alpha-D-Glucan:1,4-alpha-D-glucan 4-alpha-D-glycosyltransferase (EC 2.4.1.25), encoded by LOC6579677 [Dmoj_GI19003] or LOC6580342 [Dmoj_GI18695] or LOC6580340 [Dmoj_GI18696] or LOC6580338 [Dmoj_GI18698] or LOC6580337 [Dmoj_GI20897] or LOC6580341 [Dmoj_GI20898] or LOC6580344 [Dmoj_GI20901] or LOC6577037 [Dmoj_GI24705] or LOC6577036 [Dmoj_GI24716]. KEGG R05196, R06069.
- alpha,alpha-trehalose + H2O <-> 2 D-glucopyranose in the intracellular. alpha,alpha-trehalose glucohydrolase (EC 3.2.1.28), encoded by LOC6579905 [Dmoj_GI20651]. KEGG R00010, R06103.
- H2O + alpha,alpha-trehalose 6-phosphate(2-) <-> alpha,alpha-trehalose + phosphate in the intracellular. Trehalose-6-phosphate phosphohydrolase (EC 3.1.3.12), encoded by Tps1 [Dmoj_GI22062] or LOC6577239 [Dmoj_GI23729] or LOC6577238 [Dmoj_GI23740]. KEGG R02778, R06228.

Genes: Pgi, Pgm1, Pgm2a, LOC6580744, Hex-A, LOC6578546, LOC6574197, LOC6574195, LOC6583248, LOC6579861, LOC6579862, UGP, Ugt303A1, Ugt49B2, Ugt316A1, Ugt301D1, Ugt307A1, Dmoj_GI17057, Ugt37E1, Ugt37D1, Ugt37B1, Ugt49C1, LOC6579306, Ugt317A1, Ugt36F1, Dmoj_GI20954, Dmoj_GI20965, Ugt304A1, Ugt35A1, LOC6574189, Ugt35C1, sgl, LOC6580342, LOC6580340, LOC6580338, LOC6580337, LOC6580341, LOC6580344, LOC6577037, LOC6577036, Uxs, Tps1, GlyS, LOC6579677, AGBE, LOC6577239, LOC6577238, LOC6579905, LOC6580794, LOC6578551, LOC6575865

Subsystem: Starch and sucrose metabolism